Organism: Treponema rectale. Proteins placed by automatic annotation (unreviewed entries).

Sub-pathway: CoA from (R)-pantothenate
Step 1 of 5: pantothenate kinase (EC 2.7.1.33). Genes: coaX (HNP77_000889, A0A840SCN8)
  (R)-pantothenate + ATP = (R)-4'-phosphopantothenate + ADP + H(+) [RHEA:16373]
Step 3 of 5: phosphopantothenoylcysteine decarboxylase (EC 4.1.1.36); phosphopantothenate--cysteine ligase (CTP) (EC 6.3.2.5). Genes: coaBC (HNP77_000969, A0A840SCZ5)
  N-[(R)-4-phosphopantothenoyl]-L-cysteine + H(+) = (R)-4'-phosphopantetheine + CO2 [RHEA:16793]
  (R)-4'-phosphopantothenate + L-cysteine + CTP = N-[(R)-4-phosphopantothenoyl]-L-cysteine + CMP + diphosphate + H(+) [RHEA:19397]
Step 4 of 5: pantetheine-phosphate adenylyltransferase (EC 2.7.7.3). Genes: coaD (HNP77_000682, A0A840SDR9)
  (R)-4'-phosphopantetheine + ATP + H(+) = 3'-dephospho-CoA + diphosphate [RHEA:19801]
Step 5 of 5: dephospho-CoA kinase (EC 2.7.1.24). Genes: coaE (HNP77_001935, A0A840SJ85)
  3'-dephospho-CoA + ATP = ADP + CoA + H(+) [RHEA:18245]

Pathway: coenzyme A biosynthesis (cofactor biosynthesis) in Treponema rectale.
